UMP biosynthesis via de novo pathway in Streptococcus equi subsp. equi 4047

Class: Pyrimidine metabolism. Proteins placed by automatic annotation (unreviewed entries).

Sub-pathway: (S)-dihydroorotate from bicarbonate
Step 1 of 3: carbamoyl-phosphate synthase (glutamine-hydrolyzing) (EC 6.3.5.5); glutaminase (EC 3.5.1.2). Genes: carA (SEQ_1314, C0M757)
  hydrogencarbonate + L-glutamine + 2 ATP + H2O = carbamoyl phosphate + L-glutamate + 2 ADP + phosphate + 2 H(+) [RHEA:18633]
  L-glutamine + H2O = L-glutamate + NH4(+) [RHEA:15889]
Step 3 of 3: dihydroorotase (EC 3.5.2.3). Genes: pyrC (SEQ_1342, C0M7J8)
  (S)-dihydroorotate + H2O = N-carbamoyl-L-aspartate + H(+) [RHEA:24296]

Sub-pathway: UMP from orotate
Step 1 of 2: orotate phosphoribosyltransferase (EC 2.4.2.10). Genes: pyrE (SEQ_1349, C0M7W9)
  orotidine 5'-phosphate + diphosphate = orotate + 5-phospho-alpha-D-ribose 1-diphosphate [RHEA:10380]
